Selenocysteinyl-tRNA(Sec) biosynthesis in Candidatus Planktophila sulfonica

Class: Aminoacyl-tRNA biosynthesis. Proteins placed by automatic annotation (unreviewed entries).

Sub-pathway: L-seryl-tRNA(Sec) from L-serine and tRNA(Sec)
Step 1 of 1: serine--tRNA ligase (EC 6.1.1.11). Genes: serS (A1sIA56_06660, A0A249KIA3)
  tRNA(Ser) + L-serine + ATP = L-seryl-tRNA(Ser) + AMP + diphosphate + H(+) [RHEA:12292]
  tRNA(Sec) + L-serine + ATP = L-seryl-tRNA(Sec) + AMP + diphosphate + H(+) [RHEA:42580]
